Organism: Bradymonas sediminis FA350, genome GCF_003258315.1 (Other_Proteobacteria); 3 of 6 orthologous groups of one pathway present.

- PpsA, Phosphoenolpyruvate synthase/pyruvate phosphate dikinase (COG0574; EC 2.7.9.1;EC 2.7.9.2): DN745_RS00615 (WP_162687367.1, 900 aa)
  pyruvate + phosphate + ATP = phosphoenolpyruvate + AMP + diphosphate + H(+); pyruvate + ATP + H2O = phosphoenolpyruvate + AMP + phosphate + 2 H(+)
- PckA, Phosphoenolpyruvate carboxykinase, ATP-dependent (COG1866; EC 4.1.1.49): DN745_RS00175 (WP_111331047.1, 530 aa)
  oxaloacetate + ATP = phosphoenolpyruvate + ADP + CO2
- SuhB, Archaeal fructose-1,6-bisphosphatase (COG0483; EC 3.1.3.11): DN745_RS07250 (WP_111333411.1, 260 aa)
  beta-D-fructose 1,6-bisphosphate + H2O = beta-D-fructose 6-phosphate + phosphate
Not found in this genome: PckG (COG1274), Fbp (COG0158), FbpC (COG3855)

Pathway or system: Gluconeogenesis.
